Caffeine metabolism - Populus trichocarpa (black cottonwood)
KEGG pathway pop00232
Organism: Populus trichocarpa (black cottonwood) (Eukaryotes > Plants > Eudicots > Willow family)
Derived from the reference map by orthology, which does not show that the pathway is active here.
Class: Metabolism > Biosynthesis of other secondary metabolites

## Reactions
1-Methylxanthine => 1-Methyluric acid. 1-Methylxanthine + H2O + Oxygen <=> 1-Methyluric acid + Hydrogen peroxide (R07942, EC 1.17.3.2). Catalysed by xanthine dehydrogenase/oxidase: 7467360.
1,3,7-Trimethyluric acid => 3,6,8-Trimethylallantoin. 1,3,7-Trimethyluric acid + Oxygen + 2 H2O <=> 3,6,8-Trimethylallantoin + CO2 + Hydrogen peroxide (R07981, EC 1.7.3.3). Catalysed by urate oxidase: 7491607.
1,7-Dimethylxanthine => 1,7-Dimethyluric acid. 1,7-Dimethylxanthine + Oxygen + H2O <=> 1,7-Dimethyluric acid + Hydrogen peroxide (R07977, EC 1.17.3.2). Catalysed by xanthine dehydrogenase/oxidase: 7467360.
Theobromine => 3,7-Dimethyluric acid. Theobromine + H2O + Oxygen <=> 3,7-Dimethyluric acid + Hydrogen peroxide (R07978, EC 1.17.3.2). Catalysed by xanthine dehydrogenase/oxidase: 7467360.
7-Methylxanthine => 7-Methyluric acid. 7-Methylxanthine + Oxygen + H2O <=> 7-Methyluric acid + Hydrogen peroxide (R07979, EC 1.17.3.2). Catalysed by xanthine dehydrogenase/oxidase: 7467360.
